Carbohydrate metabolism > sucrose metabolism > degradation > fructose kinase
Trochodendron aralioides, MapMan bin assignment (PLAZA 5.0)

Identifier: 3.1.4.4
Parent bin: Carbohydrate metabolism > sucrose metabolism > degradation

Genes assigned to this bin (6):
- TAR291G0002
- TAR362G0099
- TAR371G1128
- TAR374G1348
- TAR376G0336
- TAR381G0618
